Protein lipoylation via endogenous pathway in Neoroseomonas marina

Class: Protein modification. Proteins placed by automatic annotation (unreviewed entries).

Sub-pathway: protein N(6)-(lipoyl)lysine from octanoyl-[acyl-carrier-protein]
Step 1 of 2: lipoyl(octanoyl) transferase (EC 2.3.1.181). Genes: lipB (GWK16_16225, A0A848EDX7)
  octanoyl-[ACP] + L-lysyl-[protein] = N(6)-octanoyl-L-lysyl-[protein] + holo-[ACP] + H(+) [RHEA:17665]
Step 2 of 2: lipoyl synthase (EC 2.8.1.8). Genes: lipA (GWK16_01165, A0A848E6R5)
  [[Fe-S] cluster scaffold protein carrying a second [4Fe-4S](2+) cluster] + N(6)-octanoyl-L-lysyl-[protein] + 2 oxidized [2Fe-2S]-[ferredoxin] + 2 S-adenosyl-L-methionine + 4 H(+) = [[Fe-S] cluster scaffold protein] + N(6)-[(R)-dihydrolipoyl]-L-lysyl-[protein] + 4 Fe(3+) + 2 hydrogen sulfide + 2 5'-deoxyadenosine + 2 L-methionine + 2 reduced [2Fe-2S]-[ferredoxin] [RHEA:16585]
